Dimethylallyl diphosphate biosynthesis in Boudabousia tangfeifanii

Class: Isoprenoid biosynthesis. Proteins placed by automatic annotation (unreviewed entries).

Sub-pathway: dimethylallyl diphosphate from (2E)-4-hydroxy-3-methylbutenyl diphosphate
Step 1 of 1: 4-hydroxy-3-methylbut-2-enyl diphosphate reductase (EC 1.17.7.4). Genes: ispH (BK816_06285, A0A1D9MKY4)
  isopentenyl diphosphate + 2 oxidized [2Fe-2S]-[ferredoxin] + H2O = (2E)-4-hydroxy-3-methylbut-2-enyl diphosphate + 2 reduced [2Fe-2S]-[ferredoxin] + 2 H(+) [RHEA:24488]
  dimethylallyl diphosphate + 2 oxidized [2Fe-2S]-[ferredoxin] + H2O = (2E)-4-hydroxy-3-methylbut-2-enyl diphosphate + 2 reduced [2Fe-2S]-[ferredoxin] + 2 H(+) [RHEA:24825]
